Glyoxylate and dicarboxylate metabolism - Alistipes dispar
KEGG pathway ada00630
Organism: Alistipes dispar (Prokaryotes > Bacteria > Bacteroidota > Alistipes)
The steps and any description are KEGG's general ones. This genome's genes are matched to them by orthology.
Class: Metabolism > Carbohydrate metabolism

Propanoyl-CoA metabolism, propanoyl-CoA => succinyl-CoA (module M00741, partly present)
1. Propanoyl-CoA => (S)-Methylmalonyl-CoA. Reaction R01859. No gene is listed for this step.
2. (S)-Methylmalonyl-CoA => (R)-Methylmalonyl-CoA. (R)-Methylmalonyl-CoA <=> (S)-Methylmalonyl-CoA (R02765, EC 5.1.99.1). Catalysed by methylmalonyl-CoA/ethylmalonyl-CoA epimerase: A5CPEGH6_20300.
3. (R)-Methylmalonyl-CoA <=> Succinyl-CoA (R00833, EC 5.4.99.2). Catalysed by methylmalonyl-CoA mutase: A5CPEGH6_18220, A5CPEGH6_18230.

Further reactions
(2S)-Ethylmalonyl-CoA <=> (2R)-Ethylmalonyl-CoA (R09979, EC 5.1.99.1). Catalysed by methylmalonyl-CoA/ethylmalonyl-CoA epimerase: A5CPEGH6_20300.
2-Phosphoglycolate => Glycolate. 2-Phosphoglycolate + H2O <=> Glycolate + Orthophosphate (R01334, EC 3.1.3.18). Catalysed by phosphoglycolate phosphatase: A5CPEGH6_07470, A5CPEGH6_16670.
Glycine => L-Serine. 5,10-Methylenetetrahydrofolate + Glycine + H2O <=> Tetrahydrofolate + L-Serine (R00945, EC 2.1.2.1). Catalysed by glycine hydroxymethyltransferase: glyA (A5CPEGH6_21860).
Glycine => Ammonia. Glycine + Tetrahydrofolate + NAD+ <=> 5,10-Methylenetetrahydrofolate + Ammonia + CO2 + NADH + H+ (R01221, EC 1.4.1.27). Catalysed by glycine cleavage system P protein (glycine dehydrogenase): gcvP (A5CPEGH6_08950); dihydrolipoyl dehydrogenase: lpdA2 (A5CPEGH6_24030); glycine cleavage system T protein (aminomethyltransferase): gcvT (A5CPEGH6_08350); glycine cleavage system H protein: gcvH (A5CPEGH6_16100).
(S)-Malate <=> Oxaloacetate. (S)-Malate + NAD+ <=> Oxaloacetate + NADH + H+ (R00342, EC 1.1.1.37). Catalysed by malate dehydrogenase: A5CPEGH6_09460, mdh (A5CPEGH6_16090).
L-Glutamate => L-Glutamine. ATP + L-Glutamate + Ammonia <=> ADP + Orthophosphate + L-Glutamine (R00253, EC 6.3.1.2). Catalysed by glutamine synthetase: A5CPEGH6_00370, A5CPEGH6_18240.
4-Hydroxy-2-oxoglutarate <=> Pyruvate + Glyoxylate (R00470, EC 4.1.3.42). Catalysed by 2-dehydro-3-deoxyphosphogluconate aldolase / (4S)-4-hydroxy-2-oxoglutarate aldolase: A5CPEGH6_10220.

Modules complete in this genome
Glycine cleavage system (M00621)
